One subsystem of EMBL GEMs Corynebacterium spheniscorum J11 PG 39, a genome-scale metabolic model of Corynebacterium spheniscorum J11 PG 39: 93 reactions and 36 genes.
The model file names no subsystems; reactions are grouped by the subsystem or pathway that their identifiers have in BiGG, VMH, KEGG or MetaCyc, so a group may be only a fragment of its pathway.

1. 1,2 diacylglycerol transport via flipping (periplasm to cytoplasm, n-C12:0)
   1,2-Diacyl-sn-glycerol (didodecanoyl, n-C12:0) [periplasm] => 1,2-Diacyl-sn-glycerol (didodecanoyl, n-C12:0) [cytosol]

2. 1,2 diacylglycerol transport via flipping (periplasm to cytoplasm, n-C14:0)
   1,2-Diacyl-sn-glycerol (ditetradecanoyl, n-C14:0) [periplasm] => 1,2-Diacyl-sn-glycerol (ditetradecanoyl, n-C14:0) [cytosol]

3. 1,2 diacylglycerol transport via flipping (periplasm to cytoplasm, n-C14:1)
   1,2-Diacyl-sn-glycerol (ditetradec-7-enoyl, n-C14:1) [periplasm] => 1,2-Diacyl-sn-glycerol (ditetradec-7-enoyl, n-C14:1) [cytosol]

4. 1,2 diacylglycerol transport via flipping (periplasm to cytoplasm, n-C16:1)
   1,2-Diacyl-sn-glycerol (dihexadec-9-enoyl, n-C16:1) [periplasm] => 1,2-Diacyl-sn-glycerol (dihexadec-9-enoyl, n-C16:1) [cytosol]

5. 1,2 diacylglycerol transport via flipping (periplasm to cytoplasm, n-C18:0)
   1,2-Diacyl-sn-glycerol (dioctadecanoyl, n-C18:0) [periplasm] => 1,2-Diacyl-sn-glycerol (dioctadecanoyl, n-C18:0) [cytosol]

6. 1,2 diacylglycerol transport via flipping (periplasm to cytoplasm, n-C18:1)
   1,2-Diacyl-sn-glycerol (dioctadec-11-enoyl, n-C18:1) [periplasm] => 1,2-Diacyl-sn-glycerol (dioctadec-11-enoyl, n-C18:1) [cytosol]

7. 2-Acyl-sn-glycero-3-phosphoethanolamine (n-C12:0) transporter via facilitated diffusion (periplasm)
   2-Acyl-sn-glycero-3-phosphoethanolamine (n-C12:0) [periplasm] => 2-Acyl-sn-glycero-3-phosphoethanolamine (n-C12:0) [cytosol]

8. 2-Acyl-sn-glycero-3-phosphoethanolamine (n-C14:0) transporter via facilitated diffusion (periplasm)
   2-Acyl-sn-glycero-3-phosphoethanolamine (n-C14:0) [periplasm] => 2-Acyl-sn-glycero-3-phosphoethanolamine (n-C14:0) [cytosol]

9. 2-Acyl-sn-glycero-3-phosphoethanolamine (n-C14:1) transporter via facilitated diffusion (periplasm)
   2-Acyl-sn-glycero-3-phosphoethanolamine (n-C14:1) [periplasm] => 2-Acyl-sn-glycero-3-phosphoethanolamine (n-C14:1) [cytosol]

10. 2-Acyl-sn-glycero-3-phosphoethanolamine (n-C16:0) transporter via facilitated diffusion (periplasm)
   2-Acyl-sn-glycero-3-phosphoethanolamine (n-C16:0) [periplasm] => 2-Acyl-sn-glycero-3-phosphoethanolamine (n-C16:0) [cytosol]

11. 2-Acyl-sn-glycero-3-phosphoethanolamine (n-C16:1) transporter via facilitated diffusion (periplasm)
   2-Acyl-sn-glycero-3-phosphoethanolamine (n-C16:1) [periplasm] => 2-Acyl-sn-glycero-3-phosphoethanolamine (n-C16:1) [cytosol]

12. 2-Acyl-sn-glycero-3-phosphoethanolamine (n-C18:0) transporter via facilitated diffusion (periplasm)
   2-Acyl-sn-glycero-3-phosphoethanolamine (n-C18:0) [periplasm] => 2-Acyl-sn-glycero-3-phosphoethanolamine (n-C18:0) [cytosol]

13. 2-Acyl-sn-glycero-3-phosphoglycerol (n-C12:0) transporter via facilitated diffusion (periplasm)
   2-Acyl-sn-glycero-3-phosphoglycerol (n-C12:0) [periplasm] => 2-Acyl-sn-glycero-3-phosphoglycerol (n-C12:0) [cytosol]

14. 2-Acyl-sn-glycero-3-phosphoglycerol (n-C14:0) transporter via facilitated diffusion (periplasm)
   2-Acyl-sn-glycero-3-phosphoglycerol (n-C14:0) [periplasm] => 2-Acyl-sn-glycero-3-phosphoglycerol (n-C14:0) [cytosol]

15. 2-Acyl-sn-glycero-3-phosphoglycerol (n-C14:1) transporter via facilitated diffusion (periplasm)
   2-Acyl-sn-glycero-3-phosphoglycerol (n-C14:1) [periplasm] => 2-Acyl-sn-glycero-3-phosphoglycerol (n-C14:1) [cytosol]

16. 2-Acyl-sn-glycero-3-phosphoglycerol (n-C16:0) transporter via facilitated diffusion (periplasm)
   2-Acyl-sn-glycero-3-phosphoglycerol (n-C16:0) [periplasm] => 2-Acyl-sn-glycero-3-phosphoglycerol (n-C16:0) [cytosol]

17. 2-Acyl-sn-glycero-3-phosphoglycerol (n-C16:1) transporter via facilitated diffusion (periplasm)
   2-Acyl-sn-glycero-3-phosphoglycerol (n-C16:1) [periplasm] => 2-Acyl-sn-glycero-3-phosphoglycerol (n-C16:1) [cytosol]

18. 2-Acyl-sn-glycero-3-phosphoglycerol (n-C18:0) transporter via facilitated diffusion (periplasm)
   2-Acyl-sn-glycero-3-phosphoglycerol (n-C18:0) [periplasm] => 2-Acyl-sn-glycero-3-phosphoglycerol (n-C18:0) [cytosol]

19. 2-Acyl-sn-glycero-3-phosphoglycerol (n-C18:1) transporter via facilitated diffusion (periplasm)
   2-Acyl-sn-glycero-3-phosphoglycerol (n-C18:1) [periplasm] => 2-Acyl-sn-glycero-3-phosphoglycerol (n-C18:1) [cytosol]

20. 2DHGLCNkt tpp
   H+ [periplasm] + 2-Dehydro-D-gluconate [periplasm] => H+ [cytosol] + 2-Dehydro-D-gluconate [cytosol]

21. 3OXOADPt LPAREN pp RPAREN
   H+ [periplasm] + 3-Oxoadipate [periplasm] <=> H+ [cytosol] + 3-Oxoadipate [cytosol]
   Genes: WP_092287182.1

22. 4 hydroxyphenylacetate transport in via proton symport periplasm
   H+ [periplasm] + 4-Hydroxyphenylacetate [periplasm] => H+ [cytosol] + 4-Hydroxyphenylacetate [cytosol]
   Genes: WP_092284260.1

23. Na+/Acetate symport (periplasm)
   Acetate [periplasm] + Sodium [periplasm] <=> Acetate [cytosol] + Sodium [cytosol]
   Genes: WP_092286979.1

24. 2-oxoglutarate reversible transport via symport (periplasm)
   2-Oxoglutarate [periplasm] + H+ [periplasm] <=> 2-Oxoglutarate [cytosol] + H+ [cytosol]
   Genes: WP_092287182.1

25. L-asparate transport via proton symport (3 H) (periplasm)
   L-Aspartate [periplasm] + 3 H+ [periplasm] => L-Aspartate [cytosol] + 3 H+ [cytosol]
   Genes: WP_092285547.1

26. L-aspartate transport in via proton symport (periplasm)
   L-Aspartate [periplasm] + H+ [periplasm] => L-Aspartate [cytosol] + H+ [cytosol]
   Genes: WP_092287101.1

27. Catechol transport via diffusion   periplasm
   Catechol [periplasm] <=> Catechol [cytosol]

28. Choline transport via proton symport (periplasm)
   Choline [periplasm] + H+ [periplasm] => Choline [cytosol] + H+ [cytosol]
   Genes: WP_092284244.1

29. D-lactate transport via proton symport (periplasm)
   H+ [periplasm] + D-Lactate [periplasm] <=> H+ [cytosol] + D-Lactate [cytosol]
   Genes: WP_092286800.1

30. Formaldehyde transport via diffusion (periplasm)
   Formaldehyde [periplasm] <=> Formaldehyde [cytosol]
   Genes: none (spontaneous)

31. Iron (III) transport via ABC system (GTP) (periplasm)
   GTP [cytosol] + H2O [cytosol] + Fe3+ [periplasm] => Fe3+ [cytosol] + GDP [cytosol] + H+ [cytosol] + Phosphate [cytosol]
   Genes: WP_092284115.1

32. Enterochelin transport2 via ABC system periplasm
   ATP [cytosol] + Enterochelin [cytosol] + H2O [cytosol] => ADP [cytosol] + H+ [cytosol] + Phosphate [cytosol] + Enterochelin [periplasm]
   Genes: WP_092284783.1

33. Fumarate transport via proton symport (3 H) (periplasm)
   Fumarate [periplasm] + 3 H+ [periplasm] => Fumarate [cytosol] + 3 H+ [cytosol]
   Genes: WP_092283818.1 or WP_092285547.1

34. Succinate:fumarate antiporter (periplasm)
   Succinate [cytosol] + Fumarate [periplasm] <=> Fumarate [cytosol] + Succinate [periplasm]
   Genes: WP_092283818.1 or WP_092285547.1

35. Succintate transport via proton symport (3 H) (periplasm)
   3 H+ [periplasm] + Succinate [periplasm] => 3 H+ [cytosol] + Succinate [cytosol]
   Genes: WP_092285547.1

36. D-galactose transport in via proton symport (periplasm)
   D-Galactose [periplasm] + H+ [periplasm] => D-Galactose [cytosol] + H+ [cytosol]
   Genes: WP_092283838.1

37. D-gluconate transport via proton symport, reversible (periplasm)
   D-Gluconate [periplasm] + H+ [periplasm] <=> D-Gluconate [cytosol] + H+ [cytosol]
   Genes: WP_092283902.1

38. D-glucose transport in via proton symport (periplasm)
   D-Glucose [periplasm] + H+ [periplasm] => D-Glucose [cytosol] + H+ [cytosol]
   Genes: WP_092283838.1

39. D-glucuronate transport via proton symport, reversible (periplasm)
   D-Glucuronate [periplasm] + H+ [periplasm] <=> D-Glucuronate [cytosol] + H+ [cytosol]
   Genes: WP_092286492.1

40. L-glutamine transport via ABC system (periplasm), EC 3.6.3.21
   ATP [cytosol] + H2O [cytosol] + L-Glutamine [periplasm] => ADP [cytosol] + L-Glutamine [cytosol] + H+ [cytosol] + Phosphate [cytosol]
   Genes: WP_092285152.1 and WP_092285154.1

41. L-glutamate transport via proton symport, reversible (periplasm)
   L-Glutamate [periplasm] + H+ [periplasm] <=> L-Glutamate [cytosol] + H+ [cytosol]
   Genes: WP_092287101.1

42. 4-aminobutyrate/glutamate antiport (periplasm)
   4-Aminobutanoate [cytosol] + L-Glutamate [periplasm] <=> L-Glutamate [cytosol] + 4-Aminobutanoate [periplasm]

43. 4-aminobutyrate transport in via proton symport (periplasm)
   4-Aminobutanoate [periplasm] + H+ [periplasm] => 4-Aminobutanoate [cytosol] + H+ [cytosol]
   Genes: WP_092285053.1

44. Glycolate transport via proton symport, reversible (periplasm)
   Glycolate [periplasm] + H+ [periplasm] <=> Glycolate [cytosol] + H+ [cytosol]
   Genes: WP_092286800.1

45. Glycolate transport via sodium symport (periplasm)
   Glycolate [periplasm] + Sodium [periplasm] => Glycolate [cytosol] + Sodium [cytosol]
   Genes: WP_092286979.1

46. Reduced glutathione via ABC system (periplasm)
   ATP [cytosol] + H2O [cytosol] + Reduced glutathione [periplasm] => ADP [cytosol] + Reduced glutathione [cytosol] + H+ [cytosol] + Phosphate [cytosol]
   Genes: (WP_092284055.1 and WP_092284057.1 and WP_092284242.1 and WP_092284866.1) or (WP_092284055.1 and WP_092284057.1 and WP_092284242.1 and WP_092285011.1)

47. H2O transport via diffusion (periplasm)
   H2O [periplasm] <=> H2O [cytosol]
   Genes: none (spontaneous)

48. Hexanoate transport via proton symport, reversible (periplasm)
   H+ [periplasm] + Hexanoate (n-C6:0) [periplasm] <=> H+ [cytosol] + Hexanoate (n-C6:0) [cytosol]

49. L-histidine transport via ABC system (periplasm), EC 3.6.3.21
   ATP [cytosol] + H2O [cytosol] + L-Histidine [periplasm] => ADP [cytosol] + H+ [cytosol] + L-Histidine [cytosol] + Phosphate [cytosol]
   Genes: WP_092285152.1 and WP_092285154.1

50. Na+/myo-inositol symporter (periplasm)
   Myo-Inositol [periplasm] + Sodium [periplasm] => Myo-Inositol [cytosol] + Sodium [cytosol]
   Genes: WP_092284703.1

51. Lactose transport via proton aniport (periplasm)
   Lactose [cytosol] + H+ [periplasm] => H+ [cytosol] + Lactose [periplasm]
   Genes: WP_092284536.1

52. L-lactate reversible transport via proton symport (periplasm)
   H+ [periplasm] + L-Lactate [periplasm] <=> H+ [cytosol] + L-Lactate [cytosol]
   Genes: WP_092286800.1

53. Malate transport via proton symport (3 H) (periplasm)
   3 H+ [periplasm] + L-Malate [periplasm] => 3 H+ [cytosol] + L-Malate [cytosol]
   Genes: WP_092285547.1

54. Melibiose transport in via antiport (periplasm)
   Melibiose [cytosol] + H+ [periplasm] => H+ [cytosol] + Melibiose [periplasm]
   Genes: WP_092284536.1

55. Phosphatidate transport via ABC system (n-C12:0, periplasm)
   ATP [cytosol] + H2O [cytosol] + 1,2-didodecanoyl-sn-glycerol 3-phosphate [cytosol] => ADP [cytosol] + H+ [cytosol] + Phosphate [cytosol] + 1,2-didodecanoyl-sn-glycerol 3-phosphate [periplasm]
   Genes: WP_092284564.1 or WP_092285568.1 or WP_092285570.1

56. Phosphatidate transport via ABC system (n-C14:0, periplasm)
   ATP [cytosol] + H2O [cytosol] + 1,2-ditetradecanoyl-sn-glycerol 3-phosphate [cytosol] => ADP [cytosol] + H+ [cytosol] + Phosphate [cytosol] + 1,2-ditetradecanoyl-sn-glycerol 3-phosphate [periplasm]
   Genes: WP_092284564.1 or WP_092285568.1 or WP_092285570.1

57. Phosphatidate transport via ABC system (n-C14:1, periplasm)
   ATP [cytosol] + H2O [cytosol] + 1,2-ditetradec-7-enoyl-sn-glycerol 3-phosphate [cytosol] => ADP [cytosol] + H+ [cytosol] + Phosphate [cytosol] + 1,2-ditetradec-7-enoyl-sn-glycerol 3-phosphate [periplasm]
   Genes: WP_092284564.1 or WP_092285568.1 or WP_092285570.1

58. Phosphatidate transport via ABC system (n-C16:0, periplasm)
   ATP [cytosol] + H2O [cytosol] + 1,2-dihexadecanoyl-sn-glycerol 3-phosphate [cytosol] => ADP [cytosol] + H+ [cytosol] + Phosphate [cytosol] + 1,2-dihexadecanoyl-sn-glycerol 3-phosphate [periplasm]
   Genes: WP_092284564.1 or WP_092285568.1 or WP_092285570.1

59. Phosphatidate transport via ABC system (n-C16:1, periplasm)
   ATP [cytosol] + H2O [cytosol] + 1,2-dihexadec-9-enoyl-sn-glycerol 3-phosphate [cytosol] => ADP [cytosol] + H+ [cytosol] + Phosphate [cytosol] + 1,2-dihexadec-9-enoyl-sn-glycerol 3-phosphate [periplasm]
   Genes: WP_092284564.1 or WP_092285568.1 or WP_092285570.1

60. Phosphatidate transport via ABC system (n-C18:0, periplasm)
   ATP [cytosol] + H2O [cytosol] + 1,2-dioctadecanoyl-sn-glycerol 3-phosphate [cytosol] => ADP [cytosol] + H+ [cytosol] + Phosphate [cytosol] + 1,2-dioctadecanoyl-sn-glycerol 3-phosphate [periplasm]
   Genes: WP_092284564.1 or WP_092285568.1 or WP_092285570.1

61. Phosphatidate transport via ABC system (n-C18:1, periplasm)
   ATP [cytosol] + H2O [cytosol] + 1,2-dioctadec-11-enoyl-sn-glycerol 3-phosphate [cytosol] => ADP [cytosol] + H+ [cytosol] + Phosphate [cytosol] + 1,2-dioctadec-11-enoyl-sn-glycerol 3-phosphate [periplasm]
   Genes: WP_092284564.1 or WP_092285568.1 or WP_092285570.1

62. Phosphatidylethanolamine transport via ABC system (n-C12:0, periplasm)
   ATP [cytosol] + H2O [cytosol] + Phosphatidylethanolamine (didodecanoyl, n-C12:0) [cytosol] => ADP [cytosol] + H+ [cytosol] + Phosphate [cytosol] + Phosphatidylethanolamine (didodecanoyl, n-C12:0) [periplasm]
   Genes: WP_092284564.1 or WP_092285568.1 or WP_092285570.1

63. Phosphatidylethanolamine transport via ABC system (n-C14:0, periplasm)
   ATP [cytosol] + H2O [cytosol] + Phosphatidylethanolamine (ditetradecanoyl, n-C14:0) [cytosol] => ADP [cytosol] + H+ [cytosol] + Phosphate [cytosol] + Phosphatidylethanolamine (ditetradecanoyl, n-C14:0) [periplasm]
   Genes: WP_092284564.1 or WP_092285568.1 or WP_092285570.1

64. Phosphatidylethanolamine transport via ABC system (n-C14:1, periplasm)
   ATP [cytosol] + H2O [cytosol] + Phosphatidylethanolamine (ditetradec-7-enoyl, n-C14:1) [cytosol] => ADP [cytosol] + H+ [cytosol] + Phosphate [cytosol] + Phosphatidylethanolamine (ditetradec-7-enoyl, n-C14:1) [periplasm]
   Genes: WP_092284564.1 or WP_092285568.1 or WP_092285570.1

65. Phosphatidylethanolamine transport via ABC system (n-C16:0, periplasm)
   ATP [cytosol] + H2O [cytosol] + Phosphatidylethanolamine (dihexadecanoyl, n-C16:0) [cytosol] => ADP [cytosol] + H+ [cytosol] + Phosphate [cytosol] + Phosphatidylethanolamine (dihexadecanoyl, n-C16:0) [periplasm]
   Genes: WP_092284564.1 or WP_092285568.1 or WP_092285570.1

66. Phosphatidylethanolamine transport via ABC system (n-C16:1, periplasm)
   ATP [cytosol] + H2O [cytosol] + Phosphatidylethanolamine (dihexadec-9enoyl, n-C16:1) [cytosol] => ADP [cytosol] + H+ [cytosol] + Phosphate [cytosol] + Phosphatidylethanolamine (dihexadec-9enoyl, n-C16:1) [periplasm]
   Genes: WP_092284564.1 or WP_092285568.1 or WP_092285570.1

67. Phosphatidylethanolamine transport via ABC system (n-C18:0, periplasm)
   ATP [cytosol] + H2O [cytosol] + Phosphatidylethanolamine (dioctadecanoyl, n-C18:0) [cytosol] => ADP [cytosol] + H+ [cytosol] + Phosphate [cytosol] + Phosphatidylethanolamine (dioctadecanoyl, n-C18:0) [periplasm]
   Genes: WP_092284564.1 or WP_092285568.1 or WP_092285570.1

68. Phosphatidylglycerol transport via ABC system (n-C12:0, periplasm)
   ATP [cytosol] + H2O [cytosol] + Phosphatidylglycerol (didodecanoyl, n-C12:0) [cytosol] => ADP [cytosol] + H+ [cytosol] + Phosphate [cytosol] + Phosphatidylglycerol (didodecanoyl, n-C12:0) [periplasm]
   Genes: WP_092284564.1 or WP_092285568.1 or WP_092285570.1

69. Phosphatidylglycerol transport via ABC system (n-C14:0, periplasm)
   ATP [cytosol] + H2O [cytosol] + Phosphatidylglycerol (ditetradecanoyl, n-C14:0) [cytosol] => ADP [cytosol] + H+ [cytosol] + Phosphate [cytosol] + Phosphatidylglycerol (ditetradecanoyl, n-C14:0) [periplasm]
   Genes: WP_092284564.1 or WP_092285568.1 or WP_092285570.1

70. Phosphatidylglycerol transport via ABC system (n-C14:1, periplasm)
   ATP [cytosol] + H2O [cytosol] + Phosphatidylglycerol (ditetradec-7-enoyl, n-C14:1) [cytosol] => ADP [cytosol] + H+ [cytosol] + Phosphate [cytosol] + Phosphatidylglycerol (ditetradec-7-enoyl, n-C14:1) [periplasm]
   Genes: WP_092284564.1 or WP_092285568.1 or WP_092285570.1

71. Phosphatidylglycerol transport via ABC system (n-C16:0, periplasm)
   ATP [cytosol] + H2O [cytosol] + Phosphatidylglycerol (dihexadecanoyl, n-C16:0) [cytosol] => ADP [cytosol] + H+ [cytosol] + Phosphate [cytosol] + Phosphatidylglycerol (dihexadecanoyl, n-C16:0) [periplasm]
   Genes: WP_092284564.1 or WP_092285568.1 or WP_092285570.1

72. Phosphatidylglycerol transport via ABC system (n-C16:1, periplasm)
   ATP [cytosol] + H2O [cytosol] + Phosphatidylglycerol (dihexadec-9-enoyl, n-C16:1) [cytosol] => ADP [cytosol] + H+ [cytosol] + Phosphate [cytosol] + Phosphatidylglycerol (dihexadec-9-enoyl, n-C16:1) [periplasm]
   Genes: WP_092284564.1 or WP_092285568.1 or WP_092285570.1

73. Phosphatidylglycerol transport via ABC system (n-C18:0, periplasm)
   ATP [cytosol] + H2O [cytosol] + Phosphatidylglycerol (dioctadecanoyl, n-C18:0) [cytosol] => ADP [cytosol] + H+ [cytosol] + Phosphate [cytosol] + Phosphatidylglycerol (dioctadecanoyl, n-C18:0) [periplasm]
   Genes: WP_092284564.1 or WP_092285568.1 or WP_092285570.1

74. Phosphatidylglycerol transport via ABC system (n-C18:1, periplasm)
   ATP [cytosol] + H2O [cytosol] + Phosphatidylglycerol (dioctadec-11-enoyl, n-C18:1) [cytosol] => ADP [cytosol] + H+ [cytosol] + Phosphate [cytosol] + Phosphatidylglycerol (dioctadec-11-enoyl, n-C18:1) [periplasm]
   Genes: WP_092284564.1 or WP_092285568.1 or WP_092285570.1

75. L-phenylalanine reversible transport via proton symport (periplasm)
   H+ [periplasm] + L-Phenylalanine [periplasm] <=> H+ [cytosol] + L-Phenylalanine [cytosol]

76. Na+/Propionate symporter (periplasm)
   Sodium [periplasm] + Propionate (n-C3:0) [periplasm] => Sodium [cytosol] + Propionate (n-C3:0) [cytosol]
   Genes: WP_092284769.1

77. L-proline reversible transport via proton symport (periplasm)
   H+ [periplasm] + L-Proline [periplasm] <=> H+ [cytosol] + L-Proline [cytosol]
   Genes: WP_092285049.1

78. Na+/Proline-L symporter (periplasm)
   Sodium [periplasm] + L-Proline [periplasm] => Sodium [cytosol] + L-Proline [cytosol]
   Genes: WP_092284769.1

79. Salmochelin S4 transport via ABC system periplasm
   ATP [cytosol] + H2O [cytosol] + Salmochelin-S4 [cytosol] => ADP [cytosol] + H+ [cytosol] + Phosphate [cytosol] + Salmochelin-S4 [periplasm]
   Genes: WP_092284783.1

80. Shikimate transport in via proton symport (periplasm)
   H+ [periplasm] + Shikimate [periplasm] => H+ [cytosol] + Shikimate [cytosol]
   Genes: WP_092285497.1 or WP_092286768.1

81. L-tyrosine reversible transport via proton symport (periplasm)
   H+ [periplasm] + L-Tyrosine [periplasm] <=> H+ [cytosol] + L-Tyrosine [cytosol]
   Genes: WP_092285237.1

82. Uracil transport in via proton symport (periplasm)
   H+ [periplasm] + Uracil [periplasm] => H+ [cytosol] + Uracil [cytosol]
   Genes: WP_092284290.1

83. L-arabinose transport via ABC system (periplasm), EC 3.6.3.17
   ATP [cytosol] + H2O [cytosol] + L-Arabinose [periplasm] => ADP [cytosol] + L-Arabinose [cytosol] + H+ [cytosol] + Phosphate [cytosol]

84. L-arabinose transport via proton antiport (periplasm)
   L-Arabinose [cytosol] + H+ [periplasm] => H+ [cytosol] + L-Arabinose [periplasm]
   Genes: WP_092284536.1

85. L-arginine transport via ABC system (periplasm), EC 3.6.3.21
   ATP [cytosol] + H2O [cytosol] + L-Arginine [periplasm] => ADP [cytosol] + L-Arginine [cytosol] + H+ [cytosol] + Phosphate [cytosol]
   Genes: WP_092285152.1 and WP_092285154.1

86. L-arginine transport out via proton antiport (cytoplasm to periplasm)
   L-Arginine [cytosol] + H+ [periplasm] => H+ [cytosol] + L-Arginine [periplasm]
   Genes: WP_092285226.1

87. D-arabinose transport via ABC system (periplasm)
   ATP [cytosol] + H2O [cytosol] + D Arabinose [periplasm] => ADP [cytosol] + H+ [cytosol] + Phosphate [cytosol] + D Arabinose [cytosol]

88. D-arabinose transport via proton antiport (periplasm)
   H+ [periplasm] + D Arabinose [cytosol] => H+ [cytosol] + D Arabinose [periplasm]
   Genes: WP_092284474.1 or WP_092284536.1

89. L-lysine transport via ABC system (periplasm), EC 3.6.3.21
   ATP [cytosol] + H2O [cytosol] + L-Lysine [periplasm] => ADP [cytosol] + H+ [cytosol] + L-Lysine [cytosol] + Phosphate [cytosol]
   Genes: WP_092285152.1 and WP_092285154.1

90. L-lysine transport out via proton antiport (cytoplasm to periplasm)
   L-Lysine [cytosol] + H+ [periplasm] => H+ [cytosol] + L-Lysine [periplasm]
   Genes: WP_092285226.1

91. L-lysine transport in via proton symport (periplasm)
   H+ [periplasm] + L-Lysine [periplasm] => H+ [cytosol] + L-Lysine [cytosol]
   Genes: WP_092286205.1

92. L-threonine efflux transport via proton antiport (periplasm)
   L-Threonine [cytosol] + H+ [periplasm] => H+ [cytosol] + L-Threonine [periplasm]
   Genes: WP_092287083.1

93. L-threonine reversible transport via proton symport (periplasm)
   H+ [periplasm] + L-Threonine [periplasm] <=> H+ [cytosol] + L-Threonine [cytosol]

Genes: WP_092287182.1, WP_092284260.1, WP_092285053.1, WP_092286979.1, WP_092284536.1, WP_092285152.1, WP_092285154.1, WP_092285226.1, WP_092285547.1, WP_092287101.1, WP_092284244.1, WP_092284474.1, WP_092286800.1, WP_092284115.1, WP_092284783.1, WP_092283818.1, WP_092283838.1, WP_092283902.1, WP_092286492.1, WP_092284055.1, WP_092284057.1, WP_092284242.1, WP_092284866.1, WP_092285011.1, WP_092284703.1, WP_092286205.1, WP_092284564.1, WP_092285568.1, WP_092285570.1, WP_092284769.1, WP_092285049.1, WP_092285497.1, WP_092286768.1, WP_092287083.1, WP_092285237.1, WP_092284290.1

Subsystem: Transport, Inner Membrane